One subsystem of EMBL GEMs Solirubrum puertoriconensis MC1A, a genome-scale metabolic model of Solirubrum puertoriconensis MC1A: 15 reactions and 14 genes.
The model file names no subsystems; reactions are grouped by the subsystem or pathway that their identifiers have in BiGG, VMH, KEGG or MetaCyc, so a group may be only a fragment of its pathway.

reaction | equation | compartment | EC | gene rule | PMID
Allantoate amidinohydrolase  reversible | Allantoate + H2O <-> (-)-Ureidoglycolate + Urea | cytosol | 3.5.3.4 | - | -
Phosphoribosylpyrophosphate synthetase | ATP + Alpha-D-Ribose 5-phosphate <-> AMP + H+ + 5-Phospho-alpha-D-ribose 1-diphosphate | cytosol | 2.7.6.1 | WP_059067474.1 | -
ATP phosphoribosyltransferase | ATP + 5-Phospho-alpha-D-ribose 1-diphosphate -> Diphosphate + 1-(5-Phosphoribosyl)-ATP | cytosol | 2.4.2.17 | WP_059071413.1 | -
Phosphoribosyl-ATP pyrophosphatase | H2O + 1-(5-Phosphoribosyl)-ATP -> H+ + Diphosphate + 1-(5-Phosphoribosyl)-AMP | cytosol | 3.6.1.31 | WP_059071420.1 | -
Phosphoribosyl-AMP cyclohydrolase | H2O + 1-(5-Phosphoribosyl)-AMP -> 1-(5-Phosphoribosyl)-5-[(5-phosphoribosylamino)methylideneamino]imidazole-4-carboxamide | cytosol | 3.5.4.19 | WP_059071420.1 | -
1-(5-phosphoribosyl)-5-[(5-phosphoribosylamino)methylideneamino)imidazole-4-carboxamide isomerase | 1-(5-Phosphoribosyl)-5-[(5-phosphoribosylamino)methylideneamino]imidazole-4-carboxamide <-> 5-[(5-phospho-1-deoxyribulos-1-ylamino)methylideneamino]-1-(5-phosphoribosyl)imidazole-4-carboxamide | cytosol | 5.3.1.16 | WP_059071418.1 | -
Imidazole-glycerol-3-phosphate synthase | L-Glutamine + 5-[(5-phospho-1-deoxyribulos-1-ylamino)methylideneamino]-1-(5-phosphoribosyl)imidazole-4-carboxamide -> 5-Amino-1-(5-Phospho-D-ribosyl)imidazole-4-carboxamide + D-erythro-1-(Imidazol-4-yl)glycerol 3-phosphate + L-Glutamate + H+ | cytosol | 4.1.3.- | WP_059071419.1 | -
Imidazoleglycerol-phosphate dehydratase | D-erythro-1-(Imidazol-4-yl)glycerol 3-phosphate -> H2O + 3-(Imidazol-4-yl)-2-oxopropyl phosphate | cytosol | 4.2.1.19 | WP_059071416.1 | -
Histidinol-phosphate transaminase | L-Glutamate + 3-(Imidazol-4-yl)-2-oxopropyl phosphate -> 2-Oxoglutarate + L-Histidinol phosphate | cytosol | 2.6.1.9 | WP_059068196.1 or WP_059071415.1 | -
Histidinol-phosphatase | H2O + L-Histidinol phosphate -> L-Histidinol + Phosphate | cytosol | 3.1.3.15 | WP_059071416.1 or WP_059071640.1 | -
Histidinol dehydrogenase | H2O + L-Histidinol + 2 Nicotinamide adenine dinucleotide -> 3 H+ + L-Histidine + 2 Nicotinamide adenine dinucleotide - reduced | cytosol | 1.1.1.23 | WP_059071414.1 | -
Histidase r | L-Histidine -> Ammonium + Urocanate | cytosol | 4.3.1.3 | WP_059071102.1 | -
Urocanase | H2O + Urocanate -> 4-Imidazolone-5-propanoate | cytosol | 4.2.1.49 | WP_059071447.1 | -
Imidazolonepropionase | H2O + 4-Imidazolone-5-propanoate -> H+ + N-Formimidoyl-L-glutamate | cytosol | 3.5.2.7 | WP_059067838.1 | -
Formimidoylglutamase | H+ + H2O + N-Formimidoyl-L-glutamate -> L-Glutamate + Formamide | cytosol | 3.5.3.8 | WP_059070853.1 | -

Subsystem: Histidine metabolism